Butanoate metabolism in Mycobacterium aurum
Subsystem of EMBL GEMs Mycobacterium aurum, a genome-scale metabolic model of Mycobacterium aurum. It holds 4 reactions and 5 genes.
The model file names no subsystems; reactions are grouped by the subsystem or pathway that their identifiers have in BiGG, VMH, KEGG or MetaCyc, so a group may be only a fragment of its pathway.

reaction | equation | compartment | EC | gene rule | PMID
R R  butanediol dehydrogenase | NAD+ + R R 2 3 Butanediol <=> H+ + NADH + R Acetoin | cytosol | 1.1.1.4 | WP_087019690.1 or WP_087028104.1 | -
Acetoin dehydrogenase | NAD+ + R Acetoin => H+ + NADH + Diacetyl | cytosol | 1.1.1.303 | WP_087028516.1 | -
Acetoin dehydrogenase | NADP+ + R Acetoin => H+ + NADPH + Diacetyl | cytosol | - | WP_087028516.1 | -
HCO3 equilibration reaction | CO2 + H2O <=> H+ + Bicarbonate | cytosol | 4.2.1.1 | WP_087025732.1 or WP_087027751.1 (can also be spontaneous) | -

Genes: WP_087028516.1, WP_087019690.1, WP_087028104.1, WP_087025732.1, WP_087027751.1